Dimethylallyl diphosphate biosynthesis in Streptomyces luteolifulvus

Class: Isoprenoid biosynthesis. Proteins placed by automatic annotation (unreviewed entries).

Sub-pathway: dimethylallyl diphosphate from (2E)-4-hydroxy-3-methylbutenyl diphosphate
Step 1 of 1: 4-hydroxy-3-methylbut-2-enyl diphosphate reductase (EC 1.17.7.4). Genes: ispH (F7R91_11470, A0A6H9V4I2)
  dimethylallyl diphosphate + 2 oxidized [2Fe-2S]-[ferredoxin] + H2O = (2E)-4-hydroxy-3-methylbut-2-enyl diphosphate + 2 reduced [2Fe-2S]-[ferredoxin] + 2 H(+) [RHEA:24825]
  isopentenyl diphosphate + 2 oxidized [2Fe-2S]-[ferredoxin] + H2O = (2E)-4-hydroxy-3-methylbut-2-enyl diphosphate + 2 reduced [2Fe-2S]-[ferredoxin] + 2 H(+) [RHEA:24488]

Sub-pathway: dimethylallyl diphosphate from isopentenyl diphosphate
Step 1 of 1: isopentenyl-diphosphate Delta-isomerase (EC 5.3.3.2). Genes: idi (F7R91_20335, A0A6H9UZB6)
  isopentenyl diphosphate = dimethylallyl diphosphate [RHEA:23284]
